Hormone signaling - Pseudochaenichthys georgianus (South Georgia icefish)
KEGG pathway pgeo04081
Organism: Pseudochaenichthys georgianus (South Georgia icefish) (Eukaryotes > Animals > Fishes > other Teleostei)
Genes are placed on KEGG's reference pathway by orthology. The organism may not use every step.
Class: Environmental Information Processing > Signaling molecules and interaction

[Interactions and regulation (reference wiring, genes placed by orthology)]
* trh activates trhr2/trhra.
* trhr2/trhra activates gna11b group (gna11b, gna14a, gnb1b, gnb1a, gnb2, gnb3a, gnb3b, gnb5a, gng2, gng8, gng12b, gng13a, gngt1, gngt2b, 117452051 [GNAQ], 117445871 [GNA11], 117445386 [GNA15], 117445262 [GNB4], 117461090 [GNB5], 117459344 [GNG4], 117445688 [GNG5], 117451479 [GNG5], 117460000 [GNG5], 117462312 [GNG5], 117450863 [GNG7], 117451639 [GNG12], 117462268 [GNG12]).
* gna11b group activates plcb1l group (plcb1l, plcb3, plcb2, 117439770 [PLCB], 117459268 [PLCB]).
* nppa activates npr3.
* npr3 activates gnai1 group (gnai1, gnai3, gnao1a, gnao1b, gnb1b, gnb1a, gnb2, gnb3a, gnb3b, gnb5a, gng2, gng8, gng12b, gng13a, gngt1, gngt2b, 117447171 [GNAI], 117447191 [GNAI], 117447742 [GNAI], 117445262 [GNB4], 117461090 [GNB5], 117459344 [GNG4], 117445688 [GNG5], 117451479 [GNG5], 117460000 [GNG5], 117462312 [GNG5], 117450863 [GNG7], 117451639 [GNG12], 117462268 [GNG12]).
* gnai1 group inhibits adcy2b group (adcy2b, adcy2a, adcy3b, adcy3a, adcy5, adcy6a, adcy7, adcy8, adcy9a, 117449293 [ADCY6], 117439994 [ADCY8], 117450787 [ADCY9]).
* adcy2b group activates 3',5'-Cyclic AMP.
* 3',5'-Cyclic AMP activates prkacba group (prkacba, prkacaa, prkacbb, 117463698 [PKA]).
* Urodilatin activates npr3.
* ghrh activates ghrhrl.
* ghrhrl activates gnas group (gnas, gnb1b, gnb1a, gnb2, gnb3a, gnb3b, gnb5a, gng2, gng8, gng12b, gng13a, gngt1, gngt2b, 117445262 [GNB4], 117461090 [GNB5], 117459344 [GNG4], 117445688 [GNG5], 117451479 [GNG5], 117460000 [GNG5], 117462312 [GNG5], 117450863 [GNG7], 117451639 [GNG12], 117462268 [GNG12]).
* gnas group activates adcy2b group.
* sst5 activates sstr1b group (sstr1b, sstr3, sstr5, 117441876 [SSTR2], 117444601 [SSTR2], 117444602 [SSTR2], 117450955 [SSTR2], 117454477 [SSTR3], 117451656 [SSTR5]).
* sstr1b group activates gnai1 group.
* gnrh2/gnrh3 activates gnrhr4 group (gnrhr4, gnrhr1, 117441983 [GNRHR], 117443422 [GNRHR], 117443911 [GNRHR]).
* gnrhr4 group activates gna11b group and gnas group.
* crhb group (crhb, ucn1, ucn3l, 117441521 [CRH], 117447261 [UCN2_3]) activates crhr1/crhr2.
* crhr1/crhr2 activates gna11b group, gnai1 group and gnas group.
* nppc/nppal/nppcl activates npr2/117440612 [NPR2]/117445549 [NPR2] and npr3.
* npr2/117440612 [NPR2]/117445549 [NPR2] activates 3',5'-Cyclic GMP.
* 3',5'-Cyclic GMP activates prkg3 group (prkg3, prkg2, 117459643 [PRKG1], 117459933 [PRKG2]).
* L-Noradrenaline/L-Adrenaline activates adra1aa group (adra1aa, adra1ab, adra1d, 117444279 [ADRA1B], 117444283 [ADRA1B], 117454472 [ADRA1B]), adra2a group (adra2a, adra2b, adra2c, adra2db, 117460145 [ADRA2A], 117442232 [ADRA2B], 117463845 [ADRA2C], 117465870 [ADRA2C]) and adrb1 group (adrb1, adrb2a, adrb3a, 117458426 [ADRB2]).
* adrb1 group activates gnas group and gnai1 group.
* adra2a group activates gnai1 group.
* adra1aa group activates gna11b group.
* hcrt activates hcrtr2.
* hcrtr2 activates gna11b group and gnas group.
* 117465941 [PRH] activates prlhr2a/prlh2r/si:dkey-202l22.3.
* prlhr2a/prlh2r/si:dkey-202l22.3 activates gna11b group and gnai1 group.
* agt activates agtr1b and 117454429 [AGTR2].
* 117454429 [AGTR2] activates gnai1 group.
* gnai1 group activates nos1.
* agtr1b activates gna11b group.
* 117460288 [HAMP] inhibits slc40a1/si:ch211-254p10.2.
* Dopamine activates drd1a group (drd1a, drd1b, drd5a, 117454927 [DRD1], 117441249 [DRD5], 117442705 [DRD5]), drd2l group (drd2l, drd3, drd4b, 117442022 [DRD2], 117449333 [DRD3], 117448405 [DRD4]) and the complex of drd1a/drd1b/117454927 [DRD1] + drd2l/117442022 [DRD2].
* drd2l group activates gnai1 group.
* drd1a group activates gnas group.
* drd1a/drd1b/117454927 [DRD1] activates gna11b group.
* drd1a/drd1b/117454927 [DRD1] binds drd2l/117442022 [DRD2].
* pmchl/pmch activates mchr1a/mchr1b/mchr2b.
* mchr1a/mchr1b/mchr2b activates gna11b group and gnai1 group.
* oxt activates oxtrb/oxtra.
* oxtrb/oxtra activates gna11b group.
* avp activates 117442750 [AVPR1A]/117448271 [AVPR1A] and avpr2b.1 group (avpr2b.1, avpr2aa, avpr2l, 117446935 [AVPR2], 117449550 [AVPR2]).
* avpr2b.1 group activates gna11b group.
* 117442750 [AVPR1A]/117448271 [AVPR1A] activates gnas group.
* igf1/igf2b/117448931 [IGF1] activates igf1ra.
* igf1ra activates irs2b.
* irs2b activates pik3ca group (pik3ca, pik3cd, pik3cb, pik3r3b, pik3r1, pik3r2, 117462023 [PIK3CA_B_D], 117445659 [PIK3R1_2_3], 117462274 [PIK3R1_2_3]).
* insb/117443454 [INS] activates insra.
* insra activates irs2b.
* gcgb/117457327 [GCG] activates gcgrb/gcgra/117465232 [GCGR].
* gcgrb/gcgra/117465232 [GCGR] activates gnas group and gna11b group.
* pdyn group (pdyn, pnocb, pnoca, 117462710 [PENK]) activates oprd1a group (oprd1a, oprd1b, oprk1, oprm1, oprl1, 117465505 [OPRK1]).
* oprd1a group activates gna11b group and gnai1 group.
* tshba group (tshba, cga, 117442256 [TSHB], 117450104 [TSHB]) activates tshr/117456405 [TSHR].
* tshr/117456405 [TSHR] activates gnas group and gna11b group.
* gh1/smtla activates ghra/117441504 [GHR]/117455888 [GHR].
* ghra/117441504 [GHR]/117455888 [GHR] activates jak2b/117455858 [JAK2].
* jak2b/117455858 [JAK2] activates stat5a/117465138 [STAT5B].
* beta-Endorphin activates oprd1a group.
* 117439319 [IAPP] activates calcr group (calcr, ramp1, ramp2, 117464919 [RAMP1], 117465869 [RAMP3]).
* calcr group activates gnas group.
* epor activates jak2b/117455858 [JAK2].
* ghsra activates gnas group and gna11b group.
* cga activates fshr.
* fshr activates gnas group.
* 3',5'-Cyclic AMP activates rapgef3/rapgef4a/117462889 [RAPGEF4].
* cga/117443888 [LHB] activates lhcgr.
* lhcgr activates gnas group and gna11b group.
* alpha-Melanotropin/beta-Melanotropin/gamma-Melanotropin activates mc1r group (mc1r, mc2r, mc4r, mc5ra).
* mc1r group activates gnas group, gnai1 group and gna11b group.
* Corticotropin activates mc1r group.
* 117447203 [GUCA2] activates gucy2ca/gucy2cb.
* gucy2ca/gucy2cb activates 3',5'-Cyclic GMP.
* cckb/117457665 [CCK]/117461440 [CCK] activates cckar/cckbrb/117457002 [CCKAR].
* cckar/cckbrb/117457002 [CCKAR] activates gna11b group and gna13b group (gna13b, gnb1b, gnb1a, gnb2, gnb3a, gnb3b, gnb5a, gng2, gng8, gng12b, gng13a, gngt1, gngt2b, 117448073 [GNA12], 117464507 [GNA13], 117445262 [GNB4], 117461090 [GNB5], 117459344 [GNG4], 117445688 [GNG5], 117451479 [GNG5], 117460000 [GNG5], 117462312 [GNG5], 117450863 [GNG7], 117451639 [GNG12], 117462268 [GNG12]).
* gna13b group activates rhoab group (rhoab, 117446482 [RHOA], 117450100 [RHOA], 117450101 [RHOA], 117450179 [RHOA]).
* prl2/prl/117448504 [PRL] activates prlra.
* prlra activates jak2b/117455858 [JAK2].
* jak2b/117455858 [JAK2] activates stat3/stat5a/117465138 [STAT5B].
* Triiodothyronine activates thrab/117444618 [THRA]/117440730 [THRB].
* vip activates ghrhrb group (ghrhrb, vipr1b, 117461771 [VIPR1], 117462760 [VIPR1], 117462783 [VIPR2], 117466088 [VIPR2]).
* ghrhrb group activates gnas group, gnai1 group and gna11b group.
* 117443012 [CALC]/117443617 [CALC] activates calcr.
* calcr activates gnas group, gnai1 group and gna11b group.
* Triiodothyronine activates itgb3a/itgb3b.
* itgb3a/itgb3b activates plcb1l group and src/117446643 [SRC].
* Thyroxine activates itgb3a/itgb3b.
* Calcitonin gene-related peptide 1/Calcitonin gene-related peptide 2 activates calcr.
* Estradiol-17beta activates esr1 group (esr1, esr2a, esr2b, 117439593 [ESR2]) and gper1/117465124 [GPER1].
* gper1/117465124 [GPER1] activates gnas group.
* esr1 group activates src/117446643 [SRC].
* src/117446643 [SRC] activates pik3ca group.
* smad1/smad5/smad9 activates smad10a/smad4a/117452470 [SMAD4].
* pth1r/pth3r activates gna11b group and gnas group.
* thpo activates mpl.
* mpl activates jak2b/117455858 [JAK2].
* adipor2/adipor1a activates appl1.
* appl1 activates stk11.
* lepr activates jak2b/117455858 [JAK2].

[Genes]
* pik3ca (117445314): phosphatidylinositol 4,5-bisphosphate 3-kinase catalytic subunit alpha isoform [K00922; EC 2.7.1.153]
* pik3cd (117449291): phosphatidylinositol 4,5-bisphosphate 3-kinase catalytic subunit delta isoform [K00922; EC 2.7.1.153]
* pik3cb (117457177): LOW QUALITY PROTEIN: phosphatidylinositol 4,5-bisphosphate 3-kinase catalytic subunit beta isoform [K00922; EC 2.7.1.153]
* 117462023: phosphatidylinositol 4,5-bisphosphate 3-kinase catalytic subunit alpha isoform [K00922; EC 2.7.1.153]
* dio1 (117445681): type I thyroxine 5'-deiodinase [K01562; EC 1.21.99.4]
* pik3r3b (117445092): phosphoinositide-3-kinase, regulatory subunit 3b (gamma) isoform X1 [K02649]
* 117445659: phosphatidylinositol 3-kinase regulatory subunit gamma-like isoform X1 [K02649]
* pik3r1 (117455737): phosphatidylinositol 3-kinase regulatory subunit alpha isoform X1 [K02649]
* pik3r2 (117462047): phosphatidylinositol 3-kinase regulatory subunit beta [K02649]
* 117462274: phosphatidylinositol 3-kinase regulatory subunit gamma-like isoform X1 [K02649]
* adra1aa (117452934): adrenoceptor alpha 1Aa [K04135]
* adra1ab (117455805): alpha-1A adrenergic receptor [K04135]
* 117444279: LOW QUALITY PROTEIN: alpha-1B adrenergic receptor-like [K04136]
* 117444283: alpha-1A adrenergic receptor-like [K04136]
* 117454472: alpha-1A adrenergic receptor-like [K04136]
* adra1d (117449921): alpha-1A adrenergic receptor [K04137]
* adra2a (117454597): alpha-2A adrenergic receptor [K04138]
* 117460145: alpha-2A adrenergic receptor-like [K04138]
* 117442232: alpha-2B adrenergic receptor [K04139]
* adra2b (117452759): alpha-2B adrenergic receptor [K04139]
* adra2c (117454070): alpha-2C adrenergic receptor [K04140]
* adra2db (117454249): alpha-2Db adrenergic receptor [K04140]
* 117463845: alpha-2 adrenergic receptor [K04140]
* 117465870: alpha-2Db adrenergic receptor-like [K04140]
* adrb1 (117464475): beta-1 adrenergic receptor [K04141]
* adrb2a (117454122): adrenoceptor beta 2, surface a [K04142]
* 117458426: beta-2 adrenergic receptor-like isoform X1 [K04142]
* adrb3a (117452763): adrenoceptor beta 3a [K04143]
* drd1a (117453339): D(1) dopamine receptor [K04144]
* 117454927: D(1B) dopamine receptor-like [K04144]
* drd1b (117458194): dopamine receptor D1b [K04144]
* 117442022: D(2)-like dopamine receptor [K04145]
* drd2l (117461177): dopamine receptor D2 like [K04145]
* 117449333: D(2) dopamine receptor-like [K04146]
* drd3 (117465506): D(3) dopamine receptor [K04146]
* 117448405: D(4) dopamine receptor-like [K04147]
* drd4b (117462018): dopamine receptor D4b [K04147]
* agtr1b (117465692): type-1A angiotensin II receptor [K04166]
* 117454429: type-2 angiotensin II receptor-like [K04167]
* 117457002: cholecystokinin receptor-like [K04194]
* cckar (117463442): cholecystokinin receptor type A isoform X1 [K04194]
* cckbrb (117467027): cholecystokinin receptor isoform X1 [K04194]
* mc1r (117468392): melanocyte-stimulating hormone receptor [K04199]
* mc2r (117460269): adrenocorticotropic hormone receptor isoform X1 [K04200]
* mc4r (117465854): melanocortin receptor 4 [K04202]
* mc5ra (117460326): melanocortin 5a receptor [K04203]
* oprd1a (117455169): opioid receptor, delta 1a [K04213]
* oprd1b (117461232): opioid receptor, delta 1b isoform X1 [K04213]
* oprk1 (117462439): kappa-type opioid receptor [K04214]
* 117465505: delta-type opioid receptor-like [K04214]
* oprm1 (117460182): mu-type opioid receptor [K04215]
* oprl1 (117449832): nociceptin receptor [K04216]
* sstr1b (117463439): somatostatin receptor type 1 [K04217]
* 117441876: somatostatin receptor type 2-like [K04218]
* 117444601: somatostatin receptor type 2-like [K04218]
* 117444602: somatostatin receptor type 2-like [K04218]
* 117450955: somatostatin receptor type 2-like [K04218]
* sstr3 (117451342): somatostatin receptor type 5 [K04219]
* 117454477: somatostatin receptor type 5-like [K04219]
* 117451656: somatostatin receptor type 5-like isoform X1 [K04221]
* sstr5 (117453757): somatostatin-like receptor F_48D10.1 [K04221]
* 117442750: arg8-vasotocin receptor-like [K04226]
* 117448271: arg8-vasotocin receptor-like [K04226]
* 117446935: oxytocin receptor-like [K04228]
* avpr2b.1 (117446957): vasopressin V2 receptor [K04228]
* 117449550: vasopressin V2 receptor-like isoform X1 [K04228]
* avpr2aa (117449991): vasopressin V2 receptor-like [K04228]
* avpr2l (117468417): arginine vasopressin receptor 2, like [K04228]
* oxtrb (117446906): isotocin receptor-like [K04229]
* oxtra (117446945): oxytocin receptor [K04229]
* hcrtr2 (117460165): orexin receptor type 2 [K04239]
* gper1 (117451560): G-protein coupled estrogen receptor 1 [K04246]
* 117465124: G-protein coupled estrogen receptor 1-like [K04246]
* fshr (117465081): follicle-stimulating hormone receptor [K04247]
* lhcgr (117459350): lutropin-choriogonadotropic hormone receptor [K04248]
* tshr (117439466): thyrotropin receptor [K04249]
* 117456405: thyrotropin receptor-like isoform X1 [K04249]
* 117441983: gonadotropin-releasing hormone II receptor-like [K04280]
* 117443422: LOW QUALITY PROTEIN: putative gonadotropin-releasing hormone II receptor [K04280]
* 117443911: gonadotropin-releasing hormone II receptor-like [K04280]
* gnrhr4 (117448483): gonadotropin releasing hormone receptor 4 [K04280]
* gnrhr1 (117454781): gonadotropin-releasing hormone II receptor-like [K04280]
* trhr2 (117448086): thyrotropin releasing hormone receptor 2 isoform X1 [K04282]
* trhra (117460635): thyrotropin-releasing hormone receptor [K04282]
* ghsra (117467900): growth hormone secretagogue receptor a [K04284]
* prlhr2a (117453030): prolactin releasing hormone receptor 2a [K04314]
* si:dkey-202l22.3 (117457798): 7 transmembrane receptor domain-containing protein [K04314]
* prlh2r (117468011): prolactin releasing hormone 2 receptor [K04314]
* mchr1a (117449388): melanin-concentrating hormone receptor 1 [K04320]
* mchr1b (117450561): melanin-concentrating hormone receptor 1 [K04320]
* prkacba (117445113): protein kinase, cAMP-dependent, catalytic, beta a isoform X1 [K04345; EC 2.7.11.11]
* prkacaa (117450679): protein kinase, cAMP-dependent, catalytic, alpha, genome duplicate a isoform X1 [K04345; EC 2.7.11.11]
* prkacbb (117462185): protein kinase, cAMP-dependent, catalytic, beta b isoform X1 [K04345; EC 2.7.11.11]
* 117463698: cAMP-dependent protein kinase catalytic subunit alpha [K04345; EC 2.7.11.11]
* 117448073: guanine nucleotide-binding protein subunit alpha-12-like [K04346]
* gng12b (117445034): guanine nucleotide-binding protein G(I)/G(S)/G(O) subunit gamma-12 [K04347]
* 117451639: guanine nucleotide-binding protein G(I)/G(S)/G(O) subunit gamma-7-like [K04347]
* 117462268: guanine nucleotide-binding protein G(I)/G(S)/G(O) subunit gamma-12 [K04347]
* 117462889: rap guanine nucleotide exchange factor 4-like isoform X1 [K04351]
* rapgef4a (117467004): rap guanine nucleotide exchange factor 4 [K04351]
* jak2b (117452269): tyrosine-protein kinase JAK2 isoform X1 [K04447; EC 2.7.10.2]
* 117455858: tyrosine-protein kinase JAK2-like [K04447; EC 2.7.10.2]
* 117452470: mothers against decapentaplegic homolog 4 [K04501]
* smad10a (117455129): mothers against decapentaplegic homolog 4 [K04501]
* smad4a (117456314): mothers against decapentaplegic homolog 4 [K04501]
* 117446482: rho-related GTP-binding protein RhoA-B [K04513]
* rhoab (117449082): rho-related GTP-binding protein RhoA-B [K04513]
* 117450100: rho-related GTP-binding protein RhoA-D [K04513]
* 117450101: rho-related GTP-binding protein RhoA-C-like [K04513]
* 117450179: rho-related GTP-binding protein RhoA-C [K04513]
* 117443454: insulin [K04526]
* insb (117454283): insulin [K04526]
* insra (117463029): insulin receptor a [K04527; EC 2.7.10.1]
* gnao1a (117447666): guanine nucleotide binding protein (G protein), alpha activating activity polypeptide O, a isoform X1 [K04534]
* gnao1b (117468215): guanine nucleotide binding protein (G protein), alpha activating activity polypeptide O, b [K04534]
* gnb1b (117447134): guanine nucleotide binding protein (G protein), beta polypeptide 1b [K04536]
* gnb1a (117449006): guanine nucleotide-binding protein G(I)/G(S)/G(T) subunit beta-1 [K04536]
* gnb2 (117458440): guanine nucleotide-binding protein G(I)/G(S)/G(T) subunit beta-2 [K04537]
* 117445262: guanine nucleotide-binding protein subunit beta-4 isoform X1 [K04538]
* gnb5a (117447767): guanine nucleotide-binding protein subunit beta-5a [K04539]
* 117461090: guanine nucleotide-binding protein subunit beta-5b-like [K04539]
* 117459344: guanine nucleotide-binding protein G(I)/G(S)/G(O) subunit gamma-4 [K04541]
* 117445688: guanine nucleotide-binding protein G(I)/G(S)/G(O) subunit gamma-5 [K04542]
* 117451479: guanine nucleotide-binding protein G(I)/G(S)/G(O) subunit gamma-5 [K04542]
* 117460000: guanine nucleotide-binding protein G(I)/G(S)/G(O) subunit gamma-10 [K04542]
* 117462312: guanine nucleotide-binding protein G(I)/G(S)/G(O) subunit gamma-5-like [K04542]
* 117450863: guanine nucleotide-binding protein G(I)/G(S)/G(O) subunit gamma-7 [K04543]
* gng8 (117458172): guanine nucleotide-binding protein G(I)/G(S)/G(O) subunit gamma-8 [K04544]
* gng13a (117448157): guanine nucleotide-binding protein G(I)/G(S)/G(O) subunit gamma-13 [K04547]
* gngt1 (117455599): guanine nucleotide-binding protein G(T) subunit gamma-T1 [K04548]
* gngt2b (117464327): guanine nucleotide-binding protein G(I)/G(S)/G(O) subunit gamma-T2 [K04549]
* calcr (117454661): calcitonin gene-related peptide type 1 receptor [K04576]
* crhr1 (117465060): corticotropin-releasing factor receptor 1 isoform X1 [K04578]
* crhr2 (117461797): corticotropin-releasing factor receptor 2 [K04579]
* gcgrb (117440185): glucagon receptor [K04583]
* gcgra (117451562): glucagon receptor isoform X1 [K04583]
* 117465232: glucagon receptor-like [K04583]
* ghrhrl (117445844): growth hormone releasing hormone receptor, like [K04584]
* pth1r (117462751): parathyroid hormone/parathyroid hormone-related peptide receptor [K04585]
* pth3r (117465117): parathyroid hormone 3 receptor isoform X1 [K04585]
* ghrhrb (117445438): pituitary adenylate cyclase-activating polypeptide type I receptor isoform X1 [K04589]
* 117461771: vasoactive intestinal polypeptide receptor 1-like [K04589]
* 117462760: vasoactive intestinal polypeptide receptor-like [K04589]
* vipr1b (117465488): LOW QUALITY PROTEIN: vasoactive intestinal polypeptide receptor 1b [K04589]
* 117462783: vasoactive intestinal polypeptide receptor 2-like [K04590]
* 117466088: vasoactive intestinal polypeptide receptor 2-like isoform X1 [K04590]
* gnai1 (117439065): guanine nucleotide-binding protein G(i) subunit alpha-1 [K04630]
* 117447171: guanine nucleotide-binding protein G(i) subunit alpha-2-like [K04630]
* 117447191: guanine nucleotide-binding protein G(i) subunit alpha-2 [K04630]
* 117447742: guanine nucleotide-binding protein G(i) subunit alpha-1 [K04630]
* gnai3 (117449477): guanine nucleotide-binding protein G(i) subunit alpha [K04630]
* gnas (117449259): guanine nucleotide-binding protein G(s) subunit alpha [K04632]
* 117452051: guanine nucleotide-binding protein G(q) subunit alpha [K04634]
* 117445871: guanine nucleotide-binding protein subunit alpha-11 isoform X1 [K04635]
* gna11b (117467600): guanine nucleotide-binding protein subunit alpha-11b [K04635]
* gna14a (117452271): guanine nucleotide-binding protein subunit alpha-14 [K04636]
* 117445386: guanine nucleotide-binding protein subunit alpha-15 [K04637]
* gna13b (117451038): guanine nucleotide-binding protein subunit alpha-13b [K04639]
* 117464507: guanine nucleotide-binding protein subunit alpha-13-like [K04639]
* amh (117445180): anti-mullerian hormone [K04665]
* 117459744: bone morphogenetic protein receptor type-1A-like isoform X1 [K04673; EC 2.7.11.30]
* 117466693: activin receptor type-1-like isoform X1 [K04675; EC 2.7.11.30]
* acvr1l (117467892): activin receptor type-1 [K04675; EC 2.7.11.30]
* smad1 (117448881): mothers against decapentaplegic homolog 1 [K04676]
* stat3 (117450920): signal transducer and activator of transcription 3 isoform X1 [K04692]
* mchr2b (117453309): melanin-concentrating hormone receptor 2 [K05054]
* lepr (117445870): leptin receptor isoform X1 [K05062]
* epor (117451495): erythropoietin receptor [K05079]
* 117441504: prolactin receptor-like [K05080]
* ghra (117452199): growth hormone receptor a [K05080]
* 117455888: growth hormone receptor-like isoform X1 [K05080]
* prlra (117455763): prolactin receptor a [K05081]
* mpl (117444985): thrombopoietin receptor [K05082]
* igf1ra (117448090): LOW QUALITY PROTEIN: insulin-like growth factor 1a receptor [K05087; EC 2.7.10.1]
* cckb (117455330): cholecystokinin [K05226]
* 117457665: cholecystokinin [K05226]
* 117461440: cholecystokinin-like [K05226]
* 117440129: pro-opiomelanocortin-like isoform X1 [K05228]
* pomca (117455378): proopiomelanocortin a [K05228]
* pmchl (117456525): pro-melanin-concentrating hormone, like [K05229]
* pmch (117468266): pro-MCH isoform X1 [K05229]
* sst5 (117463937): somatostatin-1 [K05237]
* avp (117452716): vasopressin-neurophysin 2-copeptin [K05242]
* oxt (117452751): oxytocin-neurophysin 1 [K05243]
* hcrt (117451183): orexin [K05246]
* 117442256: gonadotropin subunit beta-1-like [K05251]
* tshba (117447197): thyroid stimulating hormone subunit beta a [K05251]
* 117450104: thyrotropin subunit beta-like [K05251]
* gnrh2 (117447035): progonadoliberin-2 [K05252]
* gnrh3 (117460028): gonadotropin-releasing hormone 3 [K05252]
* trh (117449880): pro-thyrotropin-releasing hormone [K05253]
* 117441521: corticoliberin [K05256]
* crhb (117441722): corticotropin releasing hormone b [K05256]
* ucn3l (117439299): urocortin 3, like [K05257]
* 117447261: urocortin-3-like [K05257]
* 117457327: glucagon-1-like [K05259]
* gcgb (117467072): glucagon b [K05259]
* ghrh (117446248): somatoliberin [K05260]
* vip (117460116): VIP peptides [K05264]
* mlnr (117457795): motilin receptor [K05266]
* 117465941: prolactin-releasing peptide-like [K05269]
* gh1 (117443967): somatotropin [K05438]
* smtla (117457052): somatolactin alpha [K05438]
* prl2 (117439375): prolactin 2 [K05439]
* prl (117441991): prolactin [K05439]
* 117448504: prolactin-like [K05439]
* igf1 (117439185): insulin-like growth factor I [K05459]
* 117448931: insulin-like growth factor I [K05459]
* 117444618: thyroid hormone receptor alpha [K05547]
* thrab (117464544): thyroid hormone receptor alpha isoform X1 [K05547]
* 117446643: proto-oncogene tyrosine-protein kinase Src-like isoform X1 [K05704; EC 2.7.10.2]
* src (117449444): proto-oncogene tyrosine-protein kinase Src isoform X1 [K05704; EC 2.7.10.2]
* 117441249: D(5)-like dopamine receptor [K05840]
* 117442705: D(1)-like dopamine receptor [K05840]
* drd5a (117446689): D(1B) dopamine receptor [K05840]
* 117439770: 1-phosphatidylinositol 4,5-bisphosphate phosphodiesterase beta-4-like isoform X1 [K05858; EC 3.1.4.11]
* plcb1l (117440025): 1-phosphatidylinositol 4,5-bisphosphate phosphodiesterase beta-1 isoform X1 [K05858; EC 3.1.4.11]
* 117459268: 1-phosphatidylinositol 4,5-bisphosphate phosphodiesterase beta-1-like [K05858; EC 3.1.4.11]
* plcb3 (117463549): 1-phosphatidylinositol 4,5-bisphosphate phosphodiesterase beta-3 isoform X1 [K05858; EC 3.1.4.11]
* plcb2 (117467860): 1-phosphatidylinositol 4,5-bisphosphate phosphodiesterase beta-2 [K05858; EC 3.1.4.11]
* itgb3a (117450945): integrin beta-3a [K06493]
* itgb3b (117464826): integrin beta-3b [K06493]
* thpo (117461851): thrombopoietin [K06854]
* irs2b (117466789): insulin receptor substrate 2 [K07187]
* adipor2 (117439112): adiponectin receptor [K07297]
* adipor1a (117446446): adiponectin receptor [K07297]
* stk11 (117462025): serine/threonine-protein kinase STK11 [K07298; EC 2.7.11.1]
* 117459643: cGMP-dependent protein kinase 1 isoform X1 [K07376; EC 2.7.11.12]
* gnb3a (117440672): guanine nucleotide-binding protein G(I)/G(S)/G(T) subunit beta-3a [K07825]
* gnb3b (117455454): guanine nucleotide-binding protein G(I)/G(S)/G(T) subunit beta-3b [K07825]
* gng2 (117467806): guanine nucleotide-binding protein G(I)/G(S)/G(O) subunit gamma-2 [K07826]
* rapgef3 (117449045): Rap guanine nucleotide exchange factor 3 [K08014]
* 117439319: islet amyloid polypeptide [K08039]
* adcy2b (117455202): adenylate cyclase 2 [K08042; EC 4.6.1.1]
* adcy2a (117460587): adenylate cyclase 2 [K08042; EC 4.6.1.1]
* adcy3b (117440036): adenylate cyclase 3 [K08043; EC 4.6.1.1]
* adcy3a (117460963): adenylate cyclase 3 [K08043; EC 4.6.1.1]
* adcy5 (117466775): adenylate cyclase 5 [K08045; EC 4.6.1.1]
* adcy6a (117449024): adenylate cyclase 6 [K08046; EC 4.6.1.1]
* 117449293: adenylate cyclase 6 [K08046; EC 4.6.1.1]
* adcy7 (117441125): adenylate cyclase 7 [K08047; EC 4.6.1.1]
* 117439994: adenylate cyclase 8 [K08048; EC 4.6.1.1]
* adcy8 (117462673): adenylate cyclase 8 [K08048; EC 4.6.1.1]
* 117450787: adenylate cyclase 9 [K08049; EC 4.6.1.1]
* adcy9a (117466152): adenylate cyclase 9 [K08049; EC 4.6.1.1]
* slc16a10 (117440359): monocarboxylate transporter 10-like [K08187]
* slc16a2 (117453663): monocarboxylate transporter 8 isoform X1 [K08231]
* 117440730: thyroid hormone receptor beta-like [K08362]
* 117464919: receptor activity-modifying protein 2-like isoform X1 [K08447]
* ramp1 (117466679): receptor activity-modifying protein 1 [K08447]
* ramp2 (117451147): receptor activity-modifying protein 2 isoform X1 [K08448]
* 117465869: receptor activity-modifying protein 3-like [K08449]
* 117443888: gonadotropin subunit beta-2-like [K08521]
* cga (117467854): glycoprotein hormones alpha chain isoform X1 [K08522]
* esr1 (117440199): estrogen receptor [K08550]
* esr2a (117439539): LOW QUALITY PROTEIN: estrogen receptor 2a [K08551]
* 117439593: estrogen receptor beta-like [K08551]
* esr2b (117467373): estrogen receptor 2b isoform X1 [K08551]
* appl1 (117446544): DCC-interacting protein 13-alpha [K08733]
* 117439373: solute carrier organic anion transporter family member 1C1-like [K08747]
* 117447563: solute carrier organic anion transporter family member 1C1-like isoform X1 [K08747]
* 117457653: solute carrier organic anion transporter family member 1C1-like [K08747]
* agt (117459283): angiotensinogen [K09821]
* stat5a (117450919): signal transducer and activator of transcription 5A isoform X1 [K11224]
* 117465138: signal transducer and activator of transcription 5B-like [K11224]
* gucy2ca (117451428): heat-stable enterotoxin receptor [K12320; EC 4.6.1.2]
* gucy2cb (117464627): LOW QUALITY PROTEIN: heat-stable enterotoxin receptor [K12320; EC 4.6.1.2]
* 117440612: atrial natriuretic peptide receptor 2-like [K12324; EC 4.6.1.2]
* 117445549: atrial natriuretic peptide receptor 2-like [K12324; EC 4.6.1.2]
* npr2 (117456328): atrial natriuretic peptide receptor 2 isoform X1 [K12324; EC 4.6.1.2]
* npr3 (117452169): atrial natriuretic peptide clearance receptor [K12325]
* 117443012: calcitonin-1-like [K12332]
* 117443617: calcitonin gene-related peptide-like [K12332]
* nppa (117449859): natriuretic peptide A [K12334]
* nppc (117446025): natriuretic peptide C [K12336]
* nppal (117450162): natriuretic peptide C [K12336]
* nppcl (117461325): natriuretic peptide C [K12336]
* nos1 (117452369): nitric oxide synthase 1 [K13240; EC 1.14.13.39]
* 117452519: bone morphogenetic protein receptor type-1B-like [K13578; EC 2.7.11.30]
* 117452816: bone morphogenetic protein receptor type-1B-like isoform X1 [K13578; EC 2.7.11.30]
* bmpr1bb (117456067): bone morphogenetic protein receptor, type IBb [K13578; EC 2.7.11.30]
* igf2b (117447848): insulin-like growth factor 2 [K13769]
* si:ch211-254p10.2 (117461597): solute carrier family 40 member 1 [K14685]
* slc40a1 (117466236): solute carrier family 40 member 1 [K14685]
* 117458707: hephaestin [K14735; EC 1.16.3.1]
* 117458709: hephaestin [K14735; EC 1.16.3.1]
* pdyn (117449989): proenkephalin-B [K15840]
* smad5 (117453820): mothers against decapentaplegic homolog 5 [K16790]
* smad9 (117458515): mothers against decapentaplegic homolog 9 [K16791]
* dio2 (117467405): type II thyroxine 5'-deiodinase [K17904; EC 1.21.99.4]
* 117462710: proenkephalin-A-like isoform X1 [K18832]
* prkg3 (117439546): cGMP-dependent protein kinase 1 [K19477; EC 2.7.11.12]
* prkg2 (117453172): cGMP-dependent protein kinase 2 [K19477; EC 2.7.11.12]
* 117459933: cGMP-dependent protein kinase 2 [K19477; EC 2.7.11.12]
* 117460288: hepcidin-like [K23106]
* ucn1 (117440239): urotensin 1 [K23142]
* 117447203: guanylate cyclase activator 2 [K25556]
* pnocb (117440046): prepronociceptin b [K25696]
* pnoca (117461971): prepronociceptin-like [K25696]
